# Dioxin degradation - Serratia fonticola GS2
KEGG pathway sfg00621
Organism: Serratia fonticola GS2 (Prokaryotes > Bacteria > Enterobacteria > Serratia)
Derived from the reference map by orthology, which does not show that the pathway is active here.
Class: Metabolism > Xenobiotics biodegradation and metabolism

Dioxins and dioxin-like compounds, including PCDDs, PCDFs and PCBs, are persistent organic pollutants (POPs) that are resistant to environmental degradation. However, POPs can be degraded by certain microorganisms with acquisition of a novel set of enzymes, such as biphenyl degradation by Paraburkholderia xenovorans LB400 involving four novel enzymes encoded in operon-like structures. DDT, another POP, and carbazol are also known to be degraded in similar pathways.

[Reactions]
- 2-Hydroxy-2,4-pentadienoate => 4-Hydroxy-2-oxopentanoate. 2-Hydroxy-2,4-pentadienoate + H2O <=> 4-Hydroxy-2-oxopentanoate (R02601, EC 4.2.1.80). Catalysed by 2-keto-4-pentenoate hydratase: AV650_10715.
- 4-Hydroxy-2-oxopentanoate => Pyruvate + Acetaldehyde. Acetaldehyde + Pyruvate <=> 4-Hydroxy-2-oxopentanoate (R00750, EC 4.1.3.39). Catalysed by 4-hydroxy 2-oxovalerate aldolase: AV650_10725.
- Acetaldehyde => Acetyl-CoA. Acetaldehyde + CoA + NAD+ <=> Acetyl-CoA + NADH + H+ (R00228, EC 1.2.1.10). Catalysed by acetaldehyde dehydrogenase: AV650_10720.
- 2-Hydroxymuconate <=> gamma-Oxalocrotonate (R03966, EC 5.3.2.6). Catalysed by 4-oxalocrotonate tautomerase: AV650_04200.

[Compounds on the reference map, across all species]
Pyruvate; Acetyl-CoA; Acetaldehyde; Catechol; Anthranilate; Benzoate; 2-Hydroxy-2,4-pentadienoate; Salicylate; 2-Hydroxy-6-oxo-6-phenylhexa-2,4-dienoate; 4-Chlorobenzoate; 2-Hydroxymuconate; Biphenyl-2,3-diol; 4-Chlorophenylacetate; gamma-Oxalocrotonate; 2,2',3-Trihydroxybiphenyl; 4-Hydroxy-2-oxopentanoate; 1,1-Dichloro-2,2-bis(4-chlorophenyl)ethylene; DDT; 4-Chlorobiphenyl; cis-2,3-Dihydro-2,3-dihydroxy-4'-chlorobiphenyl; 2,3-Dihydroxy-4'-chlorobiphenyl; 2-Hydroxy-6-oxo-6-(4'-chlorophenyl)-hexa-2,4-dienoate; Biphenyl; cis-2,3-Dihydro-2,3-dihydroxybiphenyl; 1,1-Dichloro-2-(dihydroxy-4'-chlorophenyl)-2-(4'-chlorophenyl)ethylene; 6-Oxo-2-hydroxy-7-(4'-chlorophenyl)-3,8,8-trichloroocta-2E,4E,7E-trienoate; 2-(4'-Chlorophenyl)-3,3-dichloropropenoate; 2,3,7,8-Tetrachlorodibenzodioxin; Dibenzofuran; 2-Hydroxy-6-oxo-6-(2-hydroxyphenyl)-hexa-2,4-dienoate; Dibenzo-p-dioxin; 2,2',3-Trihydroxydiphenylether; 2-Hydroxy-6-oxo-6-(2-hydroxyphenoxy)-hexa-2,4-dienoate; Carbazole; 2'-Aminobiphenyl-2,3-diol; 2-Hydroxy-6-oxo-(2'-aminophenyl)-hexa-2,4-dienoate; 3,4,3',4'-Tetrachlorobiphenyl; 2-Hydroxy-3-chloropenta-2,4-dienoate; 3,3',4,4',5-Pentachlorobiphenyl; 1,2,3,7,8-Pentachlorodibenzodioxin; 1,2,3,4,7,8-Hexachlorodibenzodioxin; 1,2,3,6,7,8-Hexachlorodibenzodioxin; 1,2,3,7,8,9-Hexachlorodibenzodioxin; 1,2,3,4,6,7,8-Heptachlorodibenzodioxin; 2,3,7,8-Tetrachlorodibenzofuran; 1,2,3,7,8-Pentachlorodibenzofuran; 2,3,4,7,8-Pentachlorodibenzofuran; 1,2,3,4,7,8-Hexachlorodibenzofuran; 1,2,3,7,8,9-Hexachlorodibenzofuran; 1,2,3,6,7,8-Hexachlorodibenzofuran; 2,3,4,6,7,8-Hexachlorodibenzofuran; 1,2,3,4,6,7,8-Heptachlorodibenzofuran; 1,2,3,4,7,8,9-Heptachlorodibenzofuran; 1,2,3,4,6,7,8,9-Octachlorodibenzofuran; 3,4,4',5-Tetrachlorobiphenyl; 3,4,5,3',4',5'-Hexachlorobiphenyl; 2,3,4,3',4'-Pentachlorobiphenyl; 2,3,4,4',5-Pentachlorobiphenyl; 2,3',4,4',5-Pentachlorobiphenyl; 2,3',4,4',5'-Pentachlorobiphenyl; 2,3,3',4,4',5-Hexachlorobiphenyl; 2,3,3',4,4',5'-Hexachlorobiphenyl; 2,3',4,4',5,5'-Hexachlorobiphenyl; 2,3,3',4,4',5,5'-Heptachlorobiphenyl; 1,2,3,4,6,7,8,9-Octachlorodibenzo-p-dioxin; cis-3-[2,2-Dichloro-1-(4-chlorophenyl)vinyl]-6-chlorocyclohexa-3,5-diene-1,2-diol

[Related pathways]
- Citrate cycle (TCA cycle); Tyrosine metabolism; Benzoate degradation; Fluorobenzoate degradation; Pyruvate metabolism; Aminobenzoate degradation
